Pathway: Alanine, aspartate and glutamate metabolism - Candidatus Nitronauta litoralis
KEGG pathway nli00250
Organism: Candidatus Nitronauta litoralis (Prokaryotes > Bacteria > Nitrospinota > Nitronauta)
The steps and any description are KEGG's general ones. This genome's genes are matched to them by orthology.
Only part of this genome's gene assignments is listed here.
Class: Metabolism > Amino acid metabolism

Reactions
  L-Glutamate <=> Ammonia + 2-Oxoglutarate. L-Glutamate + NAD+ + H2O <=> 2-Oxoglutarate + Ammonia + NADH + H+ (R00243, EC 1.4.1.3). Catalysed by glutamate dehydrogenase (NAD(P)+): G3M70_06740, G3M70_09030, G3M70_16515.
  L-Glutamate <=> Ammonia + 2-Oxoglutarate. L-Glutamate + NADP+ + H2O <=> 2-Oxoglutarate + Ammonia + NADPH + H+ (R00248, EC 1.4.1.13, 1.4.1.3, 1.4.1.4). Catalysed by glutamate dehydrogenase (NAD(P)+): G3M70_06740, G3M70_09030, G3M70_16515; glutamate dehydrogenase (NADP+): gdhA (G3M70_10750); glutamate synthase (NADPH) large chain: gltB (G3M70_14125); glutamate synthase (NADPH) small chain: gltA (G3M70_06765), G3M70_14130.
  L-Glutamine + 2-Oxoglutarate => L-Glutamate. 2 L-Glutamate + NADP+ <=> L-Glutamine + 2-Oxoglutarate + NADPH + H+ (R00114, EC 1.4.1.13). Catalysed by glutamate synthase (NADPH) large chain: gltB; glutamate synthase (NADPH) small chain: gltA, G3M70_14130.
  L-Glutamate => L-Glutamine. ATP + L-Glutamate + Ammonia <=> ADP + Orthophosphate + L-Glutamine (R00253, EC 6.3.1.2). Catalysed by glutamine synthetase: glnA (G3M70_04270).
  L-Glutamine => Ammonia + L-Glutamate. L-Glutamine + H2O <=> L-Glutamate + Ammonia (R00256, EC 3.5.1.2, 6.3.5.5). Catalysed by glutaminase: G3M70_15985; carbamoyl-phosphate synthase large subunit: G3M70_06475, carB (G3M70_16185); carbamoyl-phosphate synthase small subunit: carA (G3M70_16175); phosphoribosylformylglycinamidine synthase subunit PurQ / glutaminase: purQ (G3M70_08030).
  L-Glutamine => Carbamoyl phosphate. 2 ATP + L-Glutamine + HCO3- + H2O <=> 2 ADP + Orthophosphate + L-Glutamate + Carbamoyl phosphate (R00575, EC 6.3.5.5). Catalysed by carbamoyl-phosphate synthase large subunit: G3M70_06475, carB; carbamoyl-phosphate synthase small subunit: carA.
  L-Glutamine => D-Glucosamine 6-phosphate. L-Glutamine + D-Fructose 6-phosphate <=> L-Glutamate + D-Glucosamine 6-phosphate (R00768, EC 2.6.1.16). Catalysed by glutamine---fructose-6-phosphate transaminase (isomerizing): glmS (G3M70_00765).
  L-Glutamine => 5-Phosphoribosylamine. 5-Phosphoribosylamine + Diphosphate + L-Glutamate <=> L-Glutamine + 5-Phospho-alpha-D-ribose 1-diphosphate + H2O (R01072, EC 2.4.2.14). Catalysed by amidophosphoribosyltransferase: G3M70_08040.
  Pyruvate => L-Alanine. L-Alanine + NAD+ + H2O <=> Pyruvate + Ammonia + NADH + H+ (R00396, EC 1.4.1.1). Catalysed by alanine dehydrogenase: ald (G3M70_13720).
  L-Aspartate <=> Oxaloacetate. L-Aspartate + 2-Oxoglutarate <=> Oxaloacetate + L-Glutamate (R00355, EC 2.6.1.1). Catalysed by aspartate aminotransferase: G3M70_05455; aspartate aminotransferase: G3M70_08680.
  L-Aspartate => Oxaloacetate. L-Aspartate + H2O + Oxygen <=> Oxaloacetate + Ammonia + Hydrogen peroxide (R00357, EC 1.4.3.16). Catalysed by L-aspartate oxidase: nadB (G3M70_09500).
  L-Asparagine => L-Aspartate. L-Asparagine + H2O <=> L-Aspartate + Ammonia (R00485, EC 3.5.1.1). Catalysed by L-asparaginase / beta-aspartyl-peptidase: G3M70_06605.
  L-Aspartate <=> L-Asparagine. ATP + L-Aspartate + L-Glutamine + H2O <=> AMP + Diphosphate + L-Asparagine + L-Glutamate (R00578, EC 6.3.5.4). Catalysed by asparagine synthase (glutamine-hydrolysing): asnB (G3M70_01875), asnB (G3M70_09835), G3M70_10075.
  L-Aspartate => N6-(1,2-Dicarboxyethyl)-AMP. GTP + IMP + L-Aspartate <=> GDP + Orthophosphate + N6-(1,2-Dicarboxyethyl)-AMP (R01135, EC 6.3.4.4). Catalysed by adenylosuccinate synthase: G3M70_01085.
  N6-(1,2-Dicarboxyethyl)-AMP => Fumarate. N6-(1,2-Dicarboxyethyl)-AMP <=> Fumarate + AMP (R01083, EC 4.3.2.2). Catalysed by adenylosuccinate lyase: G3M70_07815.
  L-Aspartate => N-Carbamoyl-L-aspartate. Carbamoyl phosphate + L-Aspartate <=> Orthophosphate + N-Carbamoyl-L-aspartate (R01397, EC 2.1.3.2). Catalysed by aspartate carbamoyltransferase catalytic subunit: G3M70_16165.
  L-Aspartate => N-(L-Arginino)succinate. ATP + L-Citrulline + L-Aspartate <=> AMP + Diphosphate + N-(L-Arginino)succinate (R01954, EC 6.3.4.5). Catalysed by argininosuccinate synthase: G3M70_14990.
  N-(L-Arginino)succinate => Fumarate. N-(L-Arginino)succinate <=> Fumarate + L-Arginine (R01086, EC 4.3.2.1). Catalysed by argininosuccinate lyase: argH (G3M70_05855).
